Organism: Lactuca sativa
Source: MapMan bin assignment (PLAZA 5.0)

Genes assigned to this bin (1):
- Lsat_1_v5_gn_5_190601

MapMan bin: DNA damage response > mismatch repair (MMR) > MLH1-PMS1 heterodimer > component PMS1
Identifier: 14.7.2.2
Parent bin: DNA damage response > mismatch repair (MMR) > MLH1-PMS1 heterodimer
